MapMan bin: Protein homeostasis > ubiquitin-proteasome system > ubiquitin-fold protein conjugation > Cullin-based ubiquitylation complexes > SKP1-CUL1-FBX (SCF) E3 ubiquitin ligase complexes > F-BOX substrate adaptor activities > substrate adaptor (RAE-like)
Species: Musa acuminata
Database: MapMan bin assignment (PLAZA 5.0)
Identifier: 19.2.2.8.1.4.4
Parent bin: Protein homeostasis > ubiquitin-proteasome system > ubiquitin-fold protein conjugation > Cullin-based ubiquitylation complexes > SKP1-CUL1-FBX (SCF) E3 ubiquitin ligase complexes > F-BOX substrate adaptor activities

Genes assigned to this bin (4):
Ma06_g21710 Ma07_g23780 Ma10_g29380 Ma11_g16610
